Polypeptide chain elongation in Catellatospora chokoriensis

Class: Protein biosynthesis. Proteins placed by automatic annotation (unreviewed entries).

Other members. Genes: efp (Cch02nite_66360, A0A8J3NUP2)
